# Taurine and hypotaurine metabolism - Enterococcus saccharolyticus
KEGG pathway esy00430
Organism: Enterococcus saccharolyticus (Prokaryotes > Bacteria > Bacilli > Enterococcus)
Genes are placed on KEGG's reference pathway by orthology. The organism may not use every step.
Only part of this genome's gene assignments is listed here.
Class: Metabolism > Metabolism of other amino acids

## Reactions
- Acetyl-CoA <=> Acetyl phosphate. Acetyl-CoA + Orthophosphate <=> CoA + Acetyl phosphate (R00230, EC 2.3.1.8). Catalysed by phosphate acetyltransferase: pta (ACMHDP_05480).
- L-Alanine <=> Pyruvate. L-Alanine + NAD+ + H2O <=> Pyruvate + Ammonia + NADH + H+ (R00396, EC 1.4.1.1). Catalysed by alanine dehydrogenase: ald (ACMHDP_05360).

## Modules complete in this genome
- Phosphate acetyltransferase-acetate kinase pathway, acetyl-CoA => acetate (M00579)
